Butanoate metabolism - Sphingobium chlorophenolicum
KEGG pathway sch00650
Organism: Sphingobium chlorophenolicum (Prokaryotes > Bacteria > Alphaproteobacteria > Sphingobium)
Genes are placed on KEGG's reference pathway by orthology. The organism may not use every step.
Class: Metabolism > Carbohydrate metabolism

[Ketone body biosynthesis, acetyl-CoA => acetoacetate/3-hydroxybutyrate/acetone (module M00088, partly present)]
1) Acetyl-CoA <=> Acetoacetyl-CoA. 2 Acetyl-CoA <=> CoA + Acetoacetyl-CoA (R00238, EC 2.3.1.9). Catalysed by acetyl-CoA C-acetyltransferase: Sphch_0180, Sphch_0756, Sphch_0995, Sphch_1080, Sphch_3054, Sphch_3248, Sphch_3386, Sphch_3497, Sphch_3506, Sphch_3670, Sphch_3830, Sphch_3834, Sphch_3883, Sphch_3885, Sphch_3931.
2) Acetoacetyl-CoA + Acetyl-CoA => (S)-3-Hydroxy-3-methylglutaryl-CoA. (S)-3-Hydroxy-3-methylglutaryl-CoA + CoA <=> Acetyl-CoA + H2O + Acetoacetyl-CoA (R01978, EC 2.3.3.10). Catalysed by hydroxymethylglutaryl-CoA synthase: Sphch_3831.
3) (S)-3-Hydroxy-3-methylglutaryl-CoA => Acetoacetate + Acetyl-CoA. (S)-3-Hydroxy-3-methylglutaryl-CoA <=> Acetyl-CoA + Acetoacetate (R01360, EC 4.1.3.4). Catalysed by hydroxymethylglutaryl-CoA lyase: Sphch_3872.
4) Acetoacetate <=> (R)-3-Hydroxybutanoate. (R)-3-Hydroxybutanoate + NAD+ <=> Acetoacetate + NADH + H+ (R01361, EC 1.1.1.30). Catalysed by 3-hydroxybutyrate dehydrogenase: Sphch_1529, Sphch_2928.
5) From the product of step 3: Acetoacetate => Acetone. Reaction R01366. No gene is listed for this step.

[GABA (gamma-Aminobutyrate) shunt (module M00027, partly present)]
1) L-Glutamate => 4-Aminobutanoate. Reaction R00261. No gene is listed for this step.
2) 4-Aminobutanoate <=> Succinate semialdehyde. 4-Aminobutanoate + 2-Oxoglutarate <=> Succinate semialdehyde + L-Glutamate (R01648, EC 2.6.1.19). Catalysed by 4-aminobutyrate aminotransferase / (S)-3-amino-2-methylpropionate transaminase / 5-aminovalerate transaminase: Sphch_0449.
3) Succinate semialdehyde => Succinate. Succinate semialdehyde + NAD+ + H2O <=> Succinate + NADH + H+ (R00713, EC 1.2.1.16). Catalysed by succinate-semialdehyde dehydrogenase / glutarate-semialdehyde dehydrogenase: Sphch_0450, Sphch_3080, Sphch_3471, Sphch_3972, Sphch_4065. Alternatively: Succinate semialdehyde + NADP+ + H2O <=> Succinate + NADPH + H+ (R00714, EC 1.2.1.16, 1.2.1.79). Catalysed by succinate-semialdehyde dehydrogenase / glutarate-semialdehyde dehydrogenase: Sphch_0450, Sphch_3080, Sphch_3471, Sphch_3972, Sphch_4065.

[Further reactions]
- Acetoacetate <=> Acetoacetyl-CoA. Succinyl-CoA + Acetoacetate <=> Succinate + Acetoacetyl-CoA (R00410, EC 2.8.3.5). Catalysed by 3-oxoacid CoA-transferase subunit A: Sphch_1033, Sphch_3523; 3-oxoacid CoA-transferase subunit B: Sphch_1034, Sphch_3522.
- Acetoacetate => Acetoacetyl-CoA. ATP + Acetoacetate + CoA <=> AMP + Diphosphate + Acetoacetyl-CoA (R01357, EC 6.2.1.16). Catalysed by acetoacetyl-CoA synthetase: Sphch_3998.
- Propan-2-ol <=> Acetone. Propan-2-ol + NAD+ <=> Acetone + NADH + H+ (R10703, EC 1.1.1.-). Catalysed by alcohol dehydrogenase: Sphch_0888.
- Succinate <=> Fumarate. Quinone + Succinate <=> Hydroquinone + Fumarate (R02164, EC 1.3.5.1). Catalysed by succinate dehydrogenase flavoprotein subunit: Sphch_1696; succinate dehydrogenase iron-sulfur subunit: Sphch_1357; succinate dehydrogenase cytochrome b subunit: Sphch_1698; succinate dehydrogenase membrane anchor subunit: Sphch_1697.
- Pyruvate => (S)-2-Acetolactate. (S)-2-Acetolactate + CO2 <=> 2 Pyruvate (R00226, EC 2.2.1.6). Catalysed by acetolactate synthase I/II/III large subunit: Sphch_0568, Sphch_3354, Sphch_4067; acetolactate synthase I/III small subunit: Sphch_0566.
- Diacetyl => (S)-Acetoin. Diacetyl + NADH + H+ <=> (S)-Acetoin + NAD+ (R09078, EC 1.1.1.304). Catalysed by meso-butanediol dehydrogenase / (S,S)-butanediol dehydrogenase / diacetyl reductase: Sphch_0158.
- (S)-Acetoin <=> (S,S)-Butane-2,3-diol. (S,S)-Butane-2,3-diol + NAD+ <=> (S)-Acetoin + NADH + H+ (R03707, EC 1.1.1.76). Catalysed by meso-butanediol dehydrogenase / (S,S)-butanediol dehydrogenase / diacetyl reductase: Sphch_0158.
- Butanal => Butanoyl-CoA. Butanal + CoA + NAD+ <=> Butanoyl-CoA + NADH + H+ (R01172, EC 1.2.1.10). Catalysed by acetaldehyde dehydrogenase: Sphch_3494.
- Crotonoyl-CoA <=> (S)-3-Hydroxybutanoyl-CoA. (S)-3-Hydroxybutanoyl-CoA <=> Crotonoyl-CoA + H2O (R03026, EC 4.2.1.17). Catalysed by enoyl-CoA hydratase: Sphch_1075; 3-hydroxyacyl-CoA dehydrogenase / enoyl-CoA hydratase / 3-hydroxybutyryl-CoA epimerase: Sphch_0181, Sphch_1081.
- (S)-3-Hydroxybutanoyl-CoA <=> Acetoacetyl-CoA. (S)-3-Hydroxybutanoyl-CoA + NAD+ <=> Acetoacetyl-CoA + NADH + H+ (R01975, EC 1.1.1.35). Catalysed by 3-hydroxyacyl-CoA dehydrogenase / enoyl-CoA hydratase / 3-hydroxybutyryl-CoA epimerase: Sphch_0181, Sphch_1081; 3-hydroxyacyl-CoA dehydrogenase: Sphch_0101, Sphch_0602, Sphch_2113, Sphch_3390, Sphch_3642.
- (S)-3-Hydroxybutanoyl-CoA <=> Acetoacetyl-CoA. (S)-3-Hydroxybutanoyl-CoA + NADP+ <=> Acetoacetyl-CoA + NADPH + H+ (R01976, EC 1.1.1.157). Catalysed by 3-hydroxybutyryl-CoA dehydrogenase: Sphch_2045.
- (S)-3-Hydroxybutanoyl-CoA <=> (R)-3-Hydroxybutanoyl-CoA (R03276, EC 5.1.2.3). Catalysed by 3-hydroxyacyl-CoA dehydrogenase / enoyl-CoA hydratase / 3-hydroxybutyryl-CoA epimerase: Sphch_0181, Sphch_1081.
- (R)-3-Hydroxybutanoyl-CoA <=> Acetoacetyl-CoA. (R)-3-Hydroxybutanoyl-CoA + NADP+ <=> Acetoacetyl-CoA + NADPH + H+ (R01977, EC 1.1.1.36). Catalysed by acetoacetyl-CoA reductase: Sphch_3122.
- (R)-3-Hydroxybutanoyl-CoA <=> Poly-beta-hydroxybutyrate. n (R)-3-Hydroxybutanoyl-CoA <=> Poly-beta-hydroxybutyrate + n CoA (R04254, EC 2.3.1.304). Catalysed by poly[(R)-3-hydroxyalkanoate] polymerase subunit PhaC: Sphch_0755, Sphch_1979.
- Poly-beta-hydroxybutyrate <=> (R)-3-((R)-3-Hydroxybutanoyloxy)butanoate. Poly-beta-hydroxybutyrate + H2O <=> Poly[(R)-3-hydroxybutanoate]x + (R)-3-((R)-3-Hydroxybutanoyloxy)butanoate (R05118, EC 3.1.1.75). Catalysed by poly(3-hydroxybutyrate) depolymerase: Sphch_0491.
- Succinyl-CoA <=> Succinate. Succinyl-CoA + Acetate <=> Acetyl-CoA + Succinate (R10343, EC 2.8.3.18). Catalysed by succinyl-CoA:acetate CoA-transferase: Sphch_1868.
- meso-2,3-Butanediol <=> (R)-Acetoin. meso-2,3-Butanediol + NAD+ <=> (R)-Acetoin + NADH + H+ (R10505, EC 1.1.1.-). Catalysed by meso-butanediol dehydrogenase / (S,S)-butanediol dehydrogenase / diacetyl reductase: Sphch_0158.
